Lj2g3v1757070 targets
Lotus japonicus, PlantRegMap

Method: promoter motif matches that lie in conserved elements or pass the FunTFBS conservation filter

Targets with a functional binding site (FunTFBS) (45):
Lj0g3v0008089, Lj0g3v0070699, Lj0g3v0110139, Lj0g3v0110149, Lj0g3v0110919, Lj0g3v0128859, Lj0g3v0132319, Lj0g3v0175369, Lj0g3v0208519, Lj0g3v0239409, Lj0g3v0267549, Lj0g3v0272789.2, Lj0g3v0319019, Lj0g3v0324389, Lj0g3v0325979, Lj0g3v0325999, Lj0g3v0337389, Lj0g3v0351589, Lj1g3v0814960, Lj1g3v1525870, Lj1g3v2141110, Lj1g3v2267270, Lj1g3v3902530, Lj1g3v4696560, Lj1g3v4764250,
Lj1g3v4998510, Lj2g3v0319380, Lj2g3v0358300, Lj2g3v1468600, Lj2g3v1862460, Lj3g3v2575700, Lj3g3v3087250, Lj3g3v3639750, Lj3g3v3639760, Lj4g3v0343360, Lj4g3v1329080, Lj4g3v1333480, Lj4g3v1333490, Lj4g3v1708620, Lj4g3v2106100, Lj4g3v2137110, Lj4g3v2225640, Lj5g3v1551040, Lj5g3v2182130, Lj5g3v2222360

Targets with a motif in a conserved element (149):
Lj0g3v0301089, Lj0g3v0298099, Lj0g3v0320009, Lj0g3v0301719, Lj0g3v0293479, Lj0g3v0315609, Lj0g3v0351049, Lj0g3v0358479, Lj0g3v0341539, Lj0g3v0312799, Lj0g3v0363629, Lj0g3v0345429, Lj0g3v0304729, Lj0g3v0360099, Lj0g3v0297439, Lj0g3v0300899, Lj0g3v0329229, Lj0g3v0362019, Lj0g3v0300239, Lj0g3v0338849, Lj0g3v0333449, Lj3g3v2466450, Lj0g3v0302579, Lj2g3v2985910, Lj0g3v0328619,
Lj0g3v0293449, Lj0g3v0343379, Lj0g3v0257789, Lj6g3v1382360, Lj0g3v0308519, Lj0g3v0307909, Lj0g3v0328809, Lj0g3v0315719, Lj0g3v0324399, Lj6g3v1984370, Lj0g3v0289949, Lj0g3v0335899, Lj0g3v0315759, Lj0g3v0303369, Lj0g3v0349789.2, Lj0g3v0325329, Lj0g3v0310279, Lj0g3v0319689, Lj0g3v0351669, Lj0g3v0316909, Lj0g3v0353439, Lj3g3v3084430, Lj0g3v0307709, Lj0g3v0343509, Lj0g3v0326449,
Lj0g3v0324199, Lj0g3v0361809, Lj0g3v0337419, Lj0g3v0296579, Lj0g3v0328789, Lj0g3v0343209, Lj0g3v0320689, Lj0g3v0305359, Lj5g3v0792910, Lj0g3v0335369, Lj0g3v0292849, Lj0g3v0297159, Lj0g3v0334369, Lj0g3v0303709, Lj0g3v0362809, Ljmitog3v0000660, Lj0g3v0346639, Lj4g3v0338330, Lj2g3v1467920, Lj0g3v0316829, Lj0g3v0316129, Lj0g3v0302009, Lj0g3v0327199, Lj0g3v0362599, Lj0g3v0331429,
Lj0g3v0300909, Lj0g3v0362029, Lj0g3v0344789, Lj0g3v0072079, Lj0g3v0355699, Lj0g3v0326099, Lj0g3v0341189, Lj0g3v0207889, Lj0g3v0342149, Lj0g3v0352529, Lj0g3v0337649, Lj0g3v0316109, Lj0g3v0306759, Lj5g3v0255770, Lj0g3v0236659, Lj0g3v0331039, Lj0g3v0315879, Lj0g3v0326269, Lj0g3v0318319, Lj0g3v0321939, Lj0g3v0291649, Lj0g3v0304099, Lj0g3v0341109, Lj0g3v0343499, Lj0g3v0333319,
Lj0g3v0325169, Lj1g3v3137850, Lj0g3v0360929, Lj0g3v0325489, Lj0g3v0355749, Lj0g3v0338999, Lj0g3v0341409, Lj0g3v0332609, Lj0g3v0312769, Lj0g3v0302589, Lj0g3v0336779, Lj0g3v0293969, Lj0g3v0305969, Lj0g3v0307599, Lj0g3v0317029, Lj0g3v0313759, Lj0g3v0312809, Lj0g3v0294449, Lj0g3v0319319, Lj0g3v0360939, Lj0g3v0306529, Lj0g3v0326329, Lj0g3v0316759, Lj0g3v0328559, Lj0g3v0308429,
Lj0g3v0308999, Lj0g3v0345599, Lj0g3v0337739, Lj0g3v0313779, Lj0g3v0338059, Lj0g3v0342599, Lj4g3v0644000, Lj0g3v0323329, Lj5g3v0255760, Lj0g3v0352519, Lj4g3v3015130, Lj0g3v0328009, Lj0g3v0355109, Lj0g3v0295629, Lj0g3v0347429, Lj0g3v0335279, Lj0g3v0294029, Lj0g3v0321019, Lj0g3v0346879, Lj0g3v0343769, Lj0g3v0354679, Lj0g3v0303699, Lj0g3v0301999, Lj0g3v0307089
